# Carbon fixation in photosynthetic organisms - Bradyrhizobium zaerense LLZ17
KEGG pathway bral00710
Organism: Bradyrhizobium zaerense LLZ17
Genes are placed on KEGG's reference pathway by orthology. The organism may not use every step.
Only part of this genome's gene assignments is listed here.
Class: Metabolism > Energy metabolism

## Reactions
* 3-Phospho-D-glyceroyl phosphate => D-Glyceraldehyde 3-phosphate. D-Glyceraldehyde 3-phosphate + Orthophosphate + NAD+ <=> 3-Phospho-D-glyceroyl phosphate + NADH + H+ (R01061, EC 1.2.1.12). Catalysed by glyceraldehyde 3-phosphate dehydrogenase (phosphorylating): gap (AB8Z38_18610).
* D-Glyceraldehyde 3-phosphate <=> Glycerone phosphate (R01015, EC 5.3.1.1). Catalysed by triosephosphate isomerase (TIM): tpiA (AB8Z38_05475).
* D-Ribose 5-phosphate <=> D-Ribulose 5-phosphate (R01056, EC 5.3.1.6). Catalysed by ribose 5-phosphate isomerase A: rpiA (AB8Z38_10080).
* Pyruvate => Phosphoenolpyruvate. ATP + Pyruvate + Orthophosphate <=> AMP + Phosphoenolpyruvate + Diphosphate (R00206, EC 2.7.9.1). Catalysed by pyruvate, orthophosphate dikinase: ppdK (AB8Z38_14765).
